IAA biosynthesis I

Organism: Triticum timopheevii subsp. timopheevii
Source: Plant Reactome R-TTI-1119486; GO: obsolete indoleacetic acid biosynthetic process via tryptophan (GO:0009848)

Inferred computationally, by protein orthology, from the curated rice pathway; names of forms and residue numbers follow that pathway's proteins.

Parent pathway: Hormone signaling, transport, and metabolism

Steps, following the curated links (steps without a link are placed after those that make their inputs):

Step 1: Tryptophan aminotransferase
Inputs: 2OG + L-Trp
Outputs: L-Glu + indole-3-pyruvate
Location: cytosol
Enzyme or catalyst: Tryptophan aminotransferase, L-tryptophan:2-oxoglutarate transaminase activity (EC 2.6.1.27)
Where:
  2OG = 2-oxoglutarate(2-)
  L-Trp = L-tryptophan zwitterion
  L-Glu = L-glutamate(1-)
  indole-3-pyruvate = 3-(indol-3-yl)pyruvic acid
  Tryptophan aminotransferase = any of Homologues of Tryptophan aminotransferase (LOC_OS05G07720.1), Homologues of Tryptophan aminotransferase (LOC_OS01G07500.1)
  Homologues of Tryptophan aminotransferase (LOC_OS05G07720.1) = any of Tritim_EIv0.3_0026140, Tritim_EIv0.3_0112160
  Homologues of Tryptophan aminotransferase (LOC_OS01G07500.1) = any of Tritim_EIv0.3_0576630, Tritim_EIv0.3_0055170, Tritim_EIv0.3_0473040, Tritim_EIv0.3_0139610
Followed by: step 2

Step 2: Indole-3-pyruvate decarboxylase
Inputs: indole-3-pyruvate
Outputs: CO2 + indole acetaldehyde
Location: cytosol
Enzyme or catalyst: Indole-3-pyruvic acid decarboxylase, indolepyruvate decarboxylase activity (EC 4.1.1.74)
Where:
  indole acetaldehyde = indol-3-ylacetaldehyde
  Indole-3-pyruvic acid decarboxylase = any of Homologues of Indole-3-pyruvic acid decarboxylase (LOC_OS07G49250.1), Homologues of tartronate-semialdehyde synthase, Homologues of Indole-3-pyruvic acid decarboxylase (LOC_OS03G18220.1)
  Homologues of Indole-3-pyruvic acid decarboxylase (LOC_OS07G49250.1) = any of Tritim_EIv0.3_0305750, Tritim_EIv0.3_0335320, Tritim_EIv0.3_0338100, Tritim_EIv0.3_0206120, Tritim_EIv0.3_0206150, Tritim_EIv0.3_0338190
  Homologues of tartronate-semialdehyde synthase = any of Tritim_EIv0.3_0580620, Tritim_EIv0.3_0474990, Tritim_EIv0.3_0475010, Tritim_EIv0.3_0580720
  Homologues of Indole-3-pyruvic acid decarboxylase (LOC_OS03G18220.1) = any of Tritim_EIv0.3_0870290, Tritim_EIv0.3_0735400
Followed by: step 9

Step 3: indole-3-pyruvate+O2+NADPH+H+->indole-3-acetate+CO2+NADP++H2O
Inputs: indole-3-pyruvate + O2 + NADPH + H+
Outputs: IAA + CO2 + NADP+ + H2O
Location: cytosol
Where:
  IAA = indole-3-acetic acid

Step 4: L-tryptophan+NADPH+O2->indole-3-acetaldoxime+CO2+NADP++H2O
Inputs: L-Trp + NADPH + H+ + O2
Outputs: indole-3-acetaldoxime + CO2 + NADP+ + H2O
Location: cytosol
Enzyme or catalyst: Homologues of Tryptophan monooxygenase (LOC_OS03G37290.1), tryptophan N-monooxygenase activity (EC 1.14.14.156)
Where:
  indole-3-acetaldoxime = indol-3-ylacetaldehyde oxime
  Homologues of Tryptophan monooxygenase (LOC_OS03G37290.1) = any of Tritim_EIv0.3_1097770, Tritim_EIv0.3_0974740
Followed by: step 5, step 9

Step 5: indole-3-acetaldoxime->indole-3-acetonitrile+H2O
Inputs: indole-3-acetaldoxime
Outputs: indole-3-acetonitrile + H2O
Location: cytosol
Enzyme or catalyst: Indole-3-acetaldoxime dehydratase, indoleacetaldoxime dehydratase activity (EC 4.8.1.3)
Where:
  Indole-3-acetaldoxime dehydratase = any of Homologues of Indole-3-acetaldoxime dehydratase (LOC_OS01G12750.1), Homologues of Indole-3-acetaldoxime dehydratase (LOC_OS01G12760.1)
  Homologues of Indole-3-acetaldoxime dehydratase (LOC_OS01G12750.1) = any of Tritim_EIv0.3_0486920, Tritim_EIv0.3_0591490
  Homologues of Indole-3-acetaldoxime dehydratase (LOC_OS01G12760.1) = any of Tritim_EIv0.3_0042290, Tritim_EIv0.3_0127830, Tritim_EIv0.3_0591510, Tritim_EIv0.3_0487000, Tritim_EIv0.3_0591530
Followed by: step 6

Step 6: indole-3-acetonitrile+H2O->ammonia+indole-3-acetate
Inputs: indole-3-acetonitrile + H2O
Outputs: NH3 + IAA
Location: cytosol
Enzyme or catalyst: Indole-3-acetonitrile nitrilase, nitrilase activity (EC 3.5.5.1)
Where:
  Indole-3-acetonitrile nitrilase = any of Homologues of Indole-3-acetonitrile nitrilase (LOC_OS02G42330.1), Homologues of Indole-3-acetonitrile nitrilase (LOC_OS02G42350.1)
  Homologues of Indole-3-acetonitrile nitrilase (LOC_OS02G42330.1) = any of Tritim_EIv0.3_1215920, Tritim_EIv0.3_1324190
  Homologues of Indole-3-acetonitrile nitrilase (LOC_OS02G42350.1) = any of Tritim_EIv0.3_1215910, Tritim_EIv0.3_1324210, Tritim_EIv0.3_1215930, Tritim_EIv0.3_1324100

Step 7: Aromatic-L-amino-acid decarboxylase
Inputs: L-Trp
Outputs: CO2 + tryptamine
Location: cytosol
Enzyme or catalyst: Tryptophan decarboxylase, aromatic-L-amino-acid decarboxylase activity (EC 4.1.1.28)
Where:
  Tryptophan decarboxylase = any of Homologues of Tryptophan decarboxylase (LOC_OS05G43510.1), Homologues of Tryptophan decarboxylase (LOC_OS01G56380.1), Homologues of Tryptophan decarboxylase (LOC_OS10G26110.1), Homologues of Tryptophan decarboxylase (LOC_OS08G04540.1), Homologues of Tryptophan decarboxylase (LOC_OS07G25590.1)
  Homologues of Tryptophan decarboxylase (LOC_OS05G43510.1) = any of Tritim_EIv0.3_0074470, Tritim_EIv0.3_0158940
  Homologues of Tryptophan decarboxylase (LOC_OS01G56380.1) = any of Tritim_EIv0.3_0448400, Tritim_EIv0.3_0448430, Tritim_EIv0.3_0525010, Tritim_EIv0.3_0627670, Tritim_EIv0.3_1030180, Tritim_EIv0.3_1030210, Tritim_EIv0.3_0008430, Tritim_EIv0.3_0911510
  Homologues of Tryptophan decarboxylase (LOC_OS10G26110.1) = any of Tritim_EIv0.3_0539980, Tritim_EIv0.3_1258530, Tritim_EIv0.3_1258460, Tritim_EIv0.3_0540060, Tritim_EIv0.3_0454250, Tritim_EIv0.3_1258500, Tritim_EIv0.3_0539970, Tritim_EIv0.3_0642800, Tritim_EIv0.3_1258490, Tritim_EIv0.3_1258540, Tritim_EIv0.3_0642830, Tritim_EIv0.3_1258510, Tritim_EIv0.3_1517870, Tritim_EIv0.3_0787090, Tritim_EIv0.3_0787060, Tritim_EIv0.3_1258480, Tritim_EIv0.3_1258700, Tritim_EIv0.3_1258450
  Homologues of Tryptophan decarboxylase (LOC_OS08G04540.1) = any of Tritim_EIv0.3_0298770, Tritim_EIv0.3_1380990, Tritim_EIv0.3_1381160, Tritim_EIv0.3_1381130, Tritim_EIv0.3_1512530, Tritim_EIv0.3_0298730, Tritim_EIv0.3_1512630, Tritim_EIv0.3_0460280, Tritim_EIv0.3_1176720, Tritim_EIv0.3_1594370, Tritim_EIv0.3_1380940, Tritim_EIv0.3_1492900, Tritim_EIv0.3_1381070, Tritim_EIv0.3_1380970, Tritim_EIv0.3_1455540, Tritim_EIv0.3_1381030, Tritim_EIv0.3_1176740, Tritim_EIv0.3_1246590, Tritim_EIv0.3_1032460, Tritim_EIv0.3_1455510, Tritim_EIv0.3_1638610, Tritim_EIv0.3_0434330, Tritim_EIv0.3_0298810, Tritim_EIv0.3_0434270, Tritim_EIv0.3_1176760, Tritim_EIv0.3_0434290, Tritim_EIv0.3_0013060, Tritim_EIv0.3_0434310, Tritim_EIv0.3_0555780, Tritim_EIv0.3_1512650, Tritim_EIv0.3_0911570, Tritim_EIv0.3_1493780, Tritim_EIv0.3_1381260, Tritim_EIv0.3_1176770, Tritim_EIv0.3_1381300, Tritim_EIv0.3_1512590, Tritim_EIv0.3_1455530, Tritim_EIv0.3_1030300, Tritim_EIv0.3_1594340, Tritim_EIv0.3_1381200, Tritim_EIv0.3_1380880, Tritim_EIv0.3_0298720, Tritim_EIv0.3_1381110, Tritim_EIv0.3_1381230, Tritim_EIv0.3_1381090, Tritim_EIv0.3_0908420
  Homologues of Tryptophan decarboxylase (LOC_OS07G25590.1) = any of Tritim_EIv0.3_0946970, Tritim_EIv0.3_1065940, Tritim_EIv0.3_0645930
Followed by: step 8, step 10
Leads on, in another pathway, to: Strictosidine synthase (in Secologanin and strictosidine biosynthesis); tryptamine+NAD(P)H+H++O2->serotonin+NAD(P)++H2 (in Hydroxycinnamic acid serotonin amides biosynthesis)

Step 8: tryptamine+H2O+O2->ammonia+indole acetaldehyde+H2O2
Inputs: tryptamine + H2O + O2
Outputs: NH3 + indole acetaldehyde + H2O2
Location: cytosol
Enzyme or catalyst: Homologues of Amine oxidase, primary methylamine oxidase activity (EC 1.4.3.21)
Where:
  Homologues of Amine oxidase = any of Tritim_EIv0.3_0752300, Tritim_EIv0.3_0889080
Followed by: step 9

Step 9: Indole-3-acetaldehyde oxidase
Inputs: indole acetaldehyde + O2 + H2O
Outputs: IAA + H2O2
Location: cytosol
Enzyme or catalyst: Indole-3-acetaldehyde oxidase, indole-3-acetaldehyde oxidase activity (EC 1.2.3.7)
Where:
  Indole-3-acetaldehyde oxidase = any of Homologues of Indole-3-acetaldehyde oxidase (LOC_OS07G18120.1), Homologues of Indole-3-acetaldehyde oxidase (LOC_OS10G04860.1)
  Homologues of Indole-3-acetaldehyde oxidase (LOC_OS07G18120.1) = any of Tritim_EIv0.3_1624500, Tritim_EIv0.3_1624050, Tritim_EIv0.3_1483280, Tritim_EIv0.3_1624520, Tritim_EIv0.3_1624340
  Homologues of Indole-3-acetaldehyde oxidase (LOC_OS10G04860.1) = any of Tritim_EIv0.3_0805250, Tritim_EIv0.3_1132280, Tritim_EIv0.3_1006100, Tritim_EIv0.3_1132300, Tritim_EIv0.3_1006040, Tritim_EIv0.3_1132350, Tritim_EIv0.3_1132250, Tritim_EIv0.3_0805310, Tritim_EIv0.3_1006150, Tritim_EIv0.3_0805300, Tritim_EIv0.3_1006050, Tritim_EIv0.3_1006160, Tritim_EIv0.3_1005990, Tritim_EIv0.3_1006090, Tritim_EIv0.3_0805260, Tritim_EIv0.3_1132290

Step 10: tryptamine+O2+NADPH->N-hydroxyl-tryptamine+H2O+NADP+
Inputs: tryptamine + O2 + NADPH + H+
Outputs: N-hydroxyl-tryptamine + H2O + NADP+
Location: cytosol
Enzyme or catalyst: YUCCA like, oxidoreductase activity, acting on paired donors, with incorporation or reduction of molecular oxygen, NAD(P)H as one donor, and incorporation of one atom of oxygen (EC 1.14.13)
Where:
  YUCCA like = any of Homologues of YUCCA like (LOC_OS01G45760.1), Homologues of flavin monooxygenase (LOC_OS01G53200.1)
  Homologues of YUCCA like (LOC_OS01G45760.1) = any of Tritim_EIv0.3_0510700, Tritim_EIv0.3_0613050
  Homologues of flavin monooxygenase (LOC_OS01G53200.1) = any of Tritim_EIv0.3_0622800, Tritim_EIv0.3_0520320

Genes (137): Tritim_EIv0.3_0008430, Tritim_EIv0.3_0013060, Tritim_EIv0.3_0026140, Tritim_EIv0.3_0042290, Tritim_EIv0.3_0055170, Tritim_EIv0.3_0074470, Tritim_EIv0.3_0112160, Tritim_EIv0.3_0127830, Tritim_EIv0.3_0139610, Tritim_EIv0.3_0158940, Tritim_EIv0.3_0206120, Tritim_EIv0.3_0206150, Tritim_EIv0.3_0298720, Tritim_EIv0.3_0298730, Tritim_EIv0.3_0298770, Tritim_EIv0.3_0298810, Tritim_EIv0.3_0305750, Tritim_EIv0.3_0335320, Tritim_EIv0.3_0338100, Tritim_EIv0.3_0338190, Tritim_EIv0.3_0434270, Tritim_EIv0.3_0434290, Tritim_EIv0.3_0434310, Tritim_EIv0.3_0434330, Tritim_EIv0.3_0448400, Tritim_EIv0.3_0448430, Tritim_EIv0.3_0454250, Tritim_EIv0.3_0460280, Tritim_EIv0.3_0473040, Tritim_EIv0.3_0474990, Tritim_EIv0.3_0475010, Tritim_EIv0.3_0486920, Tritim_EIv0.3_0487000, Tritim_EIv0.3_0510700, Tritim_EIv0.3_0520320, Tritim_EIv0.3_0525010, Tritim_EIv0.3_0539970, Tritim_EIv0.3_0539980, Tritim_EIv0.3_0540060, Tritim_EIv0.3_0555780, Tritim_EIv0.3_0576630, Tritim_EIv0.3_0580620, Tritim_EIv0.3_0580720, Tritim_EIv0.3_0591490, Tritim_EIv0.3_0591510, Tritim_EIv0.3_0591530, Tritim_EIv0.3_0613050, Tritim_EIv0.3_0622800, Tritim_EIv0.3_0627670, Tritim_EIv0.3_0642800, Tritim_EIv0.3_0642830, Tritim_EIv0.3_0645930, Tritim_EIv0.3_0735400, Tritim_EIv0.3_0752300, Tritim_EIv0.3_0787060, Tritim_EIv0.3_0787090, Tritim_EIv0.3_0805250, Tritim_EIv0.3_0805260, Tritim_EIv0.3_0805300, Tritim_EIv0.3_0805310, Tritim_EIv0.3_0870290, Tritim_EIv0.3_0889080, Tritim_EIv0.3_0908420, Tritim_EIv0.3_0911510, Tritim_EIv0.3_0911570, Tritim_EIv0.3_0946970, Tritim_EIv0.3_0974740, Tritim_EIv0.3_1005990, Tritim_EIv0.3_1006040, Tritim_EIv0.3_1006050, Tritim_EIv0.3_1006090, Tritim_EIv0.3_1006100, Tritim_EIv0.3_1006150, Tritim_EIv0.3_1006160, Tritim_EIv0.3_1030180, Tritim_EIv0.3_1030210, Tritim_EIv0.3_1030300, Tritim_EIv0.3_1032460, Tritim_EIv0.3_1065940, Tritim_EIv0.3_1097770, Tritim_EIv0.3_1132250, Tritim_EIv0.3_1132280, Tritim_EIv0.3_1132290, Tritim_EIv0.3_1132300, Tritim_EIv0.3_1132350, Tritim_EIv0.3_1176720, Tritim_EIv0.3_1176740, Tritim_EIv0.3_1176760, Tritim_EIv0.3_1176770, Tritim_EIv0.3_1215910, Tritim_EIv0.3_1215920, Tritim_EIv0.3_1215930, Tritim_EIv0.3_1246590, Tritim_EIv0.3_1258450, Tritim_EIv0.3_1258460, Tritim_EIv0.3_1258480, Tritim_EIv0.3_1258490, Tritim_EIv0.3_1258500, Tritim_EIv0.3_1258510, Tritim_EIv0.3_1258530, Tritim_EIv0.3_1258540, Tritim_EIv0.3_1258700, Tritim_EIv0.3_1324100, Tritim_EIv0.3_1324190, Tritim_EIv0.3_1324210, Tritim_EIv0.3_1380880, Tritim_EIv0.3_1380940, Tritim_EIv0.3_1380970, Tritim_EIv0.3_1380990, Tritim_EIv0.3_1381030, Tritim_EIv0.3_1381070, Tritim_EIv0.3_1381090, Tritim_EIv0.3_1381110, Tritim_EIv0.3_1381130, Tritim_EIv0.3_1381160, Tritim_EIv0.3_1381200, Tritim_EIv0.3_1381230, Tritim_EIv0.3_1381260, Tritim_EIv0.3_1381300, Tritim_EIv0.3_1455510, Tritim_EIv0.3_1455530, Tritim_EIv0.3_1455540, Tritim_EIv0.3_1483280, Tritim_EIv0.3_1492900, Tritim_EIv0.3_1493780, Tritim_EIv0.3_1512530, Tritim_EIv0.3_1512590, Tritim_EIv0.3_1512630, Tritim_EIv0.3_1512650, Tritim_EIv0.3_1517870, Tritim_EIv0.3_1594340, Tritim_EIv0.3_1594370, Tritim_EIv0.3_1624050, Tritim_EIv0.3_1624340, Tritim_EIv0.3_1624500, Tritim_EIv0.3_1624520, Tritim_EIv0.3_1638610